L-proline degradation into L-glutamate in Nocardioides thalensis

Class: Amino-acid degradation. Proteins placed by automatic annotation (unreviewed entries).

Sub-pathway: L-glutamate from L-proline
Step 1 of 2: proline dehydrogenase (EC 1.5.5.2). Genes: HNR19_000202 (A0A853BWQ7)
  L-proline + a quinone = (S)-1-pyrroline-5-carboxylate + a quinol + H(+) [RHEA:23784]
Step 2 of 2: L-glutamate gamma-semialdehyde dehydrogenase (EC 1.2.1.88). Genes: HNR19_003014 (A0A853C5M6)
  L-glutamate 5-semialdehyde + NAD(+) + H2O = L-glutamate + NADH + 2 H(+) [RHEA:30235]
